Vitamin B6 metabolism in Bifidobacterium pullorum LMG 21816
Subsystem of AGORA2 Bifidobacterium pullorum LMG 21816, a genome-scale metabolic model of Bifidobacterium pullorum LMG 21816, version 2.01. It holds 7 reactions and 4 genes.

reaction | equation | compartment | EC | gene rule | PMID
Erythrose 4-phosphate dehydrogenase | D-Erythrose 4-phosphate + Water + Nicotinamide adenine dinucleotide <=> 4-Phospho-D-erythronate + 2 proton + Nicotinamide adenine dinucleotide - reduced | cytosol | 1.2.1.72 | BPULL_RS00440 | -
Pyridoxine biosynthesis glutamine amidotransferase | Glyceraldehyde 3-phosphate + L-glutamine + D-ribulose 5-phosphate(2-) => L-glutamate + 3 Water + proton + hydrogenphosphate + Pyridoxal 5-phosphate | cytosol | 2.4.2.- | - | -
O-Phospho-4-hydroxy-L-threonine:2-oxoglutarate aminotransferase | L-glutamate + 2-Oxo-3-hydroxy-4-phosphobutanoate <=> 2-Oxoglutarate + O-Phospho-4-hydroxy-L-threonine | cytosol | 2.6.1.52 | BPULL_RS08345 | -
4-Hydroxy-L-threonine synthase | Water + O-Phospho-4-hydroxy-L-threonine => 4-Hydroxy-L-threonine + hydrogenphosphate | cytosol | 4.2.3.1 | BPULL_RS03320 | -
Pyridoxamine Kinase | ATP + Pyridoxamine => ADP + proton + Pyridoxamine 5-phosphate | cytosol | 2.7.1.35 | BPULL_RS00950 | -
Pyridoxal Kinase | ATP + Pyridoxal => ADP + proton + Pyridoxal 5-phosphate | cytosol | 2.7.1.35 | BPULL_RS00950 | -
Pyridoxine Kinase | ATP + Pyridoxine => ADP + proton + Pyridoxine 5-phosphate | cytosol | 2.7.1.35 | BPULL_RS00950 | -